TCA cycle IV (2-oxoglutarate decarboxylase) in Chlorella ohadii
Subsystem of Chlorella Ohadii GEM (fayazsoleymani/c_ohadii_GEM), a genome-scale metabolic model of Chlorella ohadii. It holds 9 reactions and 22 genes.
The model file names no subsystems; reactions are grouped by the subsystem or pathway that their identifiers have in BiGG, VMH, KEGG or MetaCyc, so a group may be only a fragment of its pathway.

reaction | equation | compartment | EC | gene rule | PMID
malate synthase A;Malate synthase G GlcB;malate synthase G | acetyl-CoA [cytoplasm] + glyoxylate [cytoplasm] + H2O [cytoplasm] => pmet_MALSYN-RXN [0] | several | 2.3.3.9 | KAI7842679.1 or KAI7842680.1 or KAI7843294.1 or KAI7843295.1 or KAI7843968.1 | -
1-18:3-2-18:2-monogalactosyldiacylglycerol desaturase | 1-18:3-2-18:2-monogalactosyldiacylglycerol + 2 Reduced-ferredoxins + 2 H+ + oxygen => 1-18:3-2-18:3-monogalactosyldiacylglycerol + 2 Oxidized-ferredoxins + 2 H2O | thylakoidPlastid | 1.14.99.35 | KAI7841385.1 | -
acyl-CoA oxidase;fatty-acyl coenzyme A oxidase | cis-5-enoyl-CoA + oxygen => trans-2-cis-5-dienoyl-CoA + hydrogen peroxide | peroxisome | 1.3.3.6 | KAI7838260.1 and KAI7838456.1 and KAI7839891.1 and KAI7841362.1 and KAI7841971.1 | -
glycoprotein endo-alpha-1,2-mannosidase | H2O + GlcMan9GlcNAc2-proteins => D-glucosyl-alpha(1rarr3)- alpha-D-mannose + Man8-GlcNAc2-protein-A123B12 | cytoplasm | 3.2.1.130 | KAI7837064.1 | -
putrescine oxidase | oxygen [cytoplasm] + putrescine [cytoplasm] + H2O [cytoplasm] + 0.000101939 prot_KAI7838787.1 [0] => 4-aminobutanal [cytoplasm] + ammonium [cytoplasm] + hydrogen peroxide [cytoplasm] | several | 1.4.3.10 | KAI7844054.1 | -
tRXN_C05759_mi_ch | 3-Oxotetradecanoyl-[acp] [mitochondrion] => 3-Oxotetradecanoyl-[acp] [chloroplast] | several | - | - | -
tRXN_GLYCEROL-3P_mi_ch | sn-glycerol 3-phosphate [mitochondrion] => sn-glycerol 3-phosphate [chloroplast] | several | - | - | - Closed in the default model.
3oxoacyl-acp synthase (c18:0) | Malonyl-[acyl-carrier protein] + hexadecanoyl-acp => 3-oxo-stearoyl-ACPs + Acyl-carrier protein + CO2 | cytoplasm | - | KAI7840743.1 or (KAI7839836.1 and KAI7841988.1) or KAI7838733.1 or KAI7840744.1 or KAI7836640.1 or KAI7844434.1 | - Closed in the default model.
serine hydroxymethyltransferase;5,10-methylenetetrahydrofolate:glycine hydroxymethyltransferase_cytoplasm | L-serine + THF-GLU-N => glycine + METHYLENE-THF-GLU-N + H2O | cytoplasm | - | KAI7836287.1 or KAI7844416.1 | - Closed in the default model.

Genes: KAI7842679.1, KAI7842680.1, KAI7843294.1, KAI7843295.1, KAI7843968.1, KAI7841385.1, KAI7838260.1, KAI7838456.1, KAI7839891.1, KAI7841362.1, KAI7841971.1, KAI7837064.1, KAI7844054.1, KAI7840743.1, KAI7839836.1, KAI7841988.1, KAI7838733.1, KAI7840744.1, KAI7836640.1, KAI7844434.1, KAI7836287.1, KAI7844416.1